One subsystem of AGORA2 Yersinia bercovieri ATCC 43970, a genome-scale metabolic model of Yersinia bercovieri ATCC 43970, version 2.01: 9 reactions and 9 genes.

1. 4-hydroxy-tetrahydrodipicolinate synthase
   L-Aspartate 4-semialdehyde + Pyruvate <-> 4-hydroxy-tetrahydrodipicolinate + Water + proton  (cytosol)
   Genes: 349968.5.1404.peg

2. 4-hydroxy-tetrahydrodipicolinate reductase
   4-hydroxy-tetrahydrodipicolinate + proton + Nicotinamide adenine dinucleotide - reduced <-> Water + Nicotinamide adenine dinucleotide + 2,3,4,5-Tetrahydrodipicolinate  (cytosol)
   Genes: 349968.5.175.peg

3. tetrahydrodipicolinate succinylase, EC 2.3.1.117
   Water + Succinyl-CoA + 2,3,4,5-Tetrahydrodipicolinate -> Coenzyme A + N-Succinyl-2-L-amino-6-oxoheptanedioate  (cytosol)
   Genes: 349968.5.2459.peg
   MetaNetX MNXR5036

4. succinyldiaminopimelate transaminase, EC 2.6.1.17
   2-Oxoglutarate + N-Succinyl-LL-2,6-diaminoheptanedioate <-> L-glutamate + N-Succinyl-2-L-amino-6-oxoheptanedioate  (cytosol)
   Genes: 349968.5.654_8.peg
   MetaNetX MNXR32377

5. Lysine biosynthesis AAA pathway 2/AcetylCoA to Lysine
   N2-Acetyl-L-aminoadipyl-delta-phosphate + Nicotinamide adenine dinucleotide phosphate - reduced -> N2-Acetyl-L-aminoadipate semialdehyde + Nicotinamide adenine dinucleotide phosphate + hydrogenphosphate  (cytosol)
   Genes: g.1013.peg.472
   MetaNetX MNXR22677

6. N-acetyl-L,L-diaminopimelate deacetylase, EC 3.5.1.47
   Water + N6-Acetyl-LL-2,6-diaminoheptanedioate <-> LL-2,6-Diaminoheptanedioate + Acetate  (cytosol)
   Genes: 349968.5.2314_17.peg
   MetaNetX MNXR6536

7. diaminopimelate decarboxylase, EC 4.1.1.20
   meso-2,6-Diaminoheptanedioate + proton -> Carbon dioxide + L-lysine  (cytosol)
   Genes: 349968.5.1858_21.peg
   MetaNetX MNXR1430

8. Lysine 2,3-aminomutase (EC 5.4.3.2)
   L-lysine <-> (3S)-3,6-Diaminohexanoate  (cytosol)
   Genes: g.1013.peg.1600
   MetaNetX MNXR3345

9. succinyl-diaminopimelate desuccinylase, EC 3.5.1.18
   Water + N-Succinyl-LL-2,6-diaminoheptanedioate -> LL-2,6-Diaminoheptanedioate + Succinate  (cytosol)
   Genes: 349968.5.1417.peg
   MetaNetX MNXR4792

Genes: 349968.5.175.peg, 349968.5.1404.peg, g.1013.peg.472, 349968.5.2314_17.peg, 349968.5.1858_21.peg, g.1013.peg.1600, 349968.5.1417.peg, 349968.5.654_8.peg, 349968.5.2459.peg

Subsystem: Lysine metabolism